# Streptomycin biosynthesis - Cohnella sp. LGH
KEGG pathway cohl00521
Organism: Cohnella sp. LGH (Prokaryotes > Bacteria > Bacilli > Cohnella)
Projected from a reference pathway through KEGG orthologs, so not all of it need apply to this organism.
Only part of this genome's gene assignments is listed here.
Class: Metabolism > Biosynthesis of other secondary metabolites

[dTDP-L-Rha biosynthesis, Glc-1P => dTDP-L-Rha (module M00793, complete in this genome)]
(1) D-Glucose 1-phosphate => dTDP-glucose. Reaction R02328.
(2) dTDP-glucose => dTDP-4-oxo-6-deoxy-D-glucose. dTDP-glucose <=> dTDP-4-oxo-6-deoxy-D-glucose + H2O (R06513, EC 4.2.1.46). Catalysed by dTDP-glucose 4,6-dehydratase: rfbB (J4772_33365).
(3) dTDP-4-oxo-6-deoxy-D-glucose <=> dTDP-4-dehydro-beta-L-rhamnose (R06514, EC 5.1.3.13). Catalysed by dTDP-4-dehydrorhamnose 3,5-epimerase: rfbC (J4772_33370).
(4) dTDP-4-dehydro-beta-L-rhamnose => dTDP-L-rhamnose. Reaction R02777.

[Further reactions]
myo-Inositol => 2,4,6/3,5-Pentahydroxycyclohexanone. myo-Inositol + NAD+ <=> 2,4,6/3,5-Pentahydroxycyclohexanone + NADH + H+ (R01183, EC 1.1.1.18). Catalysed by myo-inositol 2-dehydrogenase / D-chiro-inositol 1-dehydrogenase: J4772_28125.
D-Glucose => D-Glucose 6-phosphate. ATP + D-Glucose <=> ADP + D-Glucose 6-phosphate (R00299, EC 2.7.1.2). Catalysed by glucokinase: J4772_05275, J4772_07015, J4772_28900.

[Modules complete in this genome]
dTDP-L-Rha biosynthesis, Glc-1P => dTDP-L-Rha (M00793)
